# SHCBP1
Organism: Homo sapiens

Predicted complexes listed under this subunit:
PSG9, SHCBP1 [hu.MAP2]
SHCBP1, ZNF563, ASIC5 [hu.MAP3]